Paraburkholderia_fungorum_MAG_02_testmultiplegenomes (TheMEMOLab/SalmonMicrobialGenomeAtlas_SMGA): Beta-alanine metabolism
Organism: Paraburkholderia fungorum
5 reactions and 20 genes.

1. Aminobutyraldehyde Dehydrogenase, EC 1.2.1.-, 1.2.1.19, 1.2.1.3
   4-Aminobutanal + Water + Nicotinamide adenine dinucleotide → 4-Aminobutanoate + 2 proton + Nicotinamide adenine dinucleotide - reduced  (cytosol)
   Genes: Paraburkholderia_fungorum_MAG_02__testmultiplegenomes.RAST.CDS.8431 or Paraburkholderia_fungorum_MAG_02__testmultiplegenomes.RAST.CDS.4901 or Paraburkholderia_fungorum_MAG_02__testmultiplegenomes.RAST.CDS.1960 or Paraburkholderia_fungorum_MAG_02__testmultiplegenomes.RAST.CDS.2023 or Paraburkholderia_fungorum_MAG_02__testmultiplegenomes.RAST.CDS.6939 or Paraburkholderia_fungorum_MAG_02__testmultiplegenomes.RAST.CDS.3587 or Paraburkholderia_fungorum_MAG_02__testmultiplegenomes.RAST.CDS.6331 or Paraburkholderia_fungorum_MAG_02__testmultiplegenomes.RAST.CDS.1331 or Paraburkholderia_fungorum_MAG_02__testmultiplegenomes.RAST.CDS.6954 or Paraburkholderia_fungorum_MAG_02__testmultiplegenomes.RAST.CDS.6150 or Paraburkholderia_fungorum_MAG_02__testmultiplegenomes.RAST.CDS.3792 or Paraburkholderia_fungorum_MAG_02__testmultiplegenomes.RAST.CDS.3921 or Paraburkholderia_fungorum_MAG_02__testmultiplegenomes.RAST.CDS.5557 or Paraburkholderia_fungorum_MAG_02__testmultiplegenomes.RAST.CDS.6800 or Paraburkholderia_fungorum_MAG_02__testmultiplegenomes.RAST.CDS.4677 or Paraburkholderia_fungorum_MAG_02__testmultiplegenomes.RAST.CDS.5216 or Paraburkholderia_fungorum_MAG_02__testmultiplegenomes.RAST.CDS.5955

2. 4-Aminobutyraldehyde:nad[c]+ oxidoreductase
   4-Aminobutanal + Water + Nicotinamide adenine dinucleotide phosphate ⇌ 4-Aminobutanoate + 2 proton + Nicotinamide adenine dinucleotide phosphate - reduced  (cytosol)
   Genes: Paraburkholderia_fungorum_MAG_02__testmultiplegenomes.RAST.CDS.2023 or Paraburkholderia_fungorum_MAG_02__testmultiplegenomes.RAST.CDS.6939 or Paraburkholderia_fungorum_MAG_02__testmultiplegenomes.RAST.CDS.6331 or Paraburkholderia_fungorum_MAG_02__testmultiplegenomes.RAST.CDS.3587 or Paraburkholderia_fungorum_MAG_02__testmultiplegenomes.RAST.CDS.8431 or Paraburkholderia_fungorum_MAG_02__testmultiplegenomes.RAST.CDS.4901 or Paraburkholderia_fungorum_MAG_02__testmultiplegenomes.RAST.CDS.1960 or Paraburkholderia_fungorum_MAG_02__testmultiplegenomes.RAST.CDS.5557 or Paraburkholderia_fungorum_MAG_02__testmultiplegenomes.RAST.CDS.6800 or Paraburkholderia_fungorum_MAG_02__testmultiplegenomes.RAST.CDS.4677 or Paraburkholderia_fungorum_MAG_02__testmultiplegenomes.RAST.CDS.5216 or Paraburkholderia_fungorum_MAG_02__testmultiplegenomes.RAST.CDS.5955 or Paraburkholderia_fungorum_MAG_02__testmultiplegenomes.RAST.CDS.6954 or Paraburkholderia_fungorum_MAG_02__testmultiplegenomes.RAST.CDS.1331 or Paraburkholderia_fungorum_MAG_02__testmultiplegenomes.RAST.CDS.3792 or Paraburkholderia_fungorum_MAG_02__testmultiplegenomes.RAST.CDS.6150 or Paraburkholderia_fungorum_MAG_02__testmultiplegenomes.RAST.CDS.3921

3. Aspartate 1-Decarboxylase, EC 4.1.1.11, 4.1.1.15
   L-aspartate + proton → beta-alanine + Carbon dioxide  (cytosol)
   Genes: Paraburkholderia_fungorum_MAG_02__testmultiplegenomes.RAST.CDS.3520

4. B-alanine-pyruvate aminotransferase, EC 2.6.1.18
   beta-alanine + Pyruvate ⇌ L-alanine + 3-oxopropanoate  (cytosol)
   Genes: Paraburkholderia_fungorum_MAG_02__testmultiplegenomes.RAST.CDS.1182 or Paraburkholderia_fungorum_MAG_02__testmultiplegenomes.RAST.CDS.5217

5. Beta-Aminopropion Aldehyde:NAD+ Oxidoreductase
   beta-Aminopropion aldehyde + Water + Nicotinamide adenine dinucleotide → beta-alanine + 2 proton + Nicotinamide adenine dinucleotide - reduced  (cytosol)
   Genes: Paraburkholderia_fungorum_MAG_02__testmultiplegenomes.RAST.CDS.2023 or Paraburkholderia_fungorum_MAG_02__testmultiplegenomes.RAST.CDS.3587 or Paraburkholderia_fungorum_MAG_02__testmultiplegenomes.RAST.CDS.6331 or Paraburkholderia_fungorum_MAG_02__testmultiplegenomes.RAST.CDS.6939 or Paraburkholderia_fungorum_MAG_02__testmultiplegenomes.RAST.CDS.4901 or Paraburkholderia_fungorum_MAG_02__testmultiplegenomes.RAST.CDS.8431 or Paraburkholderia_fungorum_MAG_02__testmultiplegenomes.RAST.CDS.1960 or Paraburkholderia_fungorum_MAG_02__testmultiplegenomes.RAST.CDS.5557 or Paraburkholderia_fungorum_MAG_02__testmultiplegenomes.RAST.CDS.5216 or Paraburkholderia_fungorum_MAG_02__testmultiplegenomes.RAST.CDS.5955 or Paraburkholderia_fungorum_MAG_02__testmultiplegenomes.RAST.CDS.4677 or Paraburkholderia_fungorum_MAG_02__testmultiplegenomes.RAST.CDS.6800 or Paraburkholderia_fungorum_MAG_02__testmultiplegenomes.RAST.CDS.3792 or Paraburkholderia_fungorum_MAG_02__testmultiplegenomes.RAST.CDS.6150 or Paraburkholderia_fungorum_MAG_02__testmultiplegenomes.RAST.CDS.6954 or Paraburkholderia_fungorum_MAG_02__testmultiplegenomes.RAST.CDS.1331 or Paraburkholderia_fungorum_MAG_02__testmultiplegenomes.RAST.CDS.3921

Genes: Paraburkholderia_fungorum_MAG_02__testmultiplegenomes.RAST.CDS.8431, Paraburkholderia_fungorum_MAG_02__testmultiplegenomes.RAST.CDS.4901, Paraburkholderia_fungorum_MAG_02__testmultiplegenomes.RAST.CDS.1960, Paraburkholderia_fungorum_MAG_02__testmultiplegenomes.RAST.CDS.2023, Paraburkholderia_fungorum_MAG_02__testmultiplegenomes.RAST.CDS.6939, Paraburkholderia_fungorum_MAG_02__testmultiplegenomes.RAST.CDS.3587, Paraburkholderia_fungorum_MAG_02__testmultiplegenomes.RAST.CDS.6331, Paraburkholderia_fungorum_MAG_02__testmultiplegenomes.RAST.CDS.1331, Paraburkholderia_fungorum_MAG_02__testmultiplegenomes.RAST.CDS.6954, Paraburkholderia_fungorum_MAG_02__testmultiplegenomes.RAST.CDS.6150, Paraburkholderia_fungorum_MAG_02__testmultiplegenomes.RAST.CDS.3792, Paraburkholderia_fungorum_MAG_02__testmultiplegenomes.RAST.CDS.3921, Paraburkholderia_fungorum_MAG_02__testmultiplegenomes.RAST.CDS.5557, Paraburkholderia_fungorum_MAG_02__testmultiplegenomes.RAST.CDS.6800, Paraburkholderia_fungorum_MAG_02__testmultiplegenomes.RAST.CDS.4677, Paraburkholderia_fungorum_MAG_02__testmultiplegenomes.RAST.CDS.5216, Paraburkholderia_fungorum_MAG_02__testmultiplegenomes.RAST.CDS.5955, Paraburkholderia_fungorum_MAG_02__testmultiplegenomes.RAST.CDS.1182, Paraburkholderia_fungorum_MAG_02__testmultiplegenomes.RAST.CDS.5217, Paraburkholderia_fungorum_MAG_02__testmultiplegenomes.RAST.CDS.3520